Carbohydrate metabolism > starch metabolism > biosynthesis > starch synthase activities > starch synthase (SS5)
Avicennia marina, MapMan bin assignment (PLAZA 5.0)

Identifier: 3.2.2.4.5
Parent bin: Carbohydrate metabolism > starch metabolism > biosynthesis > starch synthase activities

Genes assigned to this bin (1):
- MSTRG.23632
